A KEGG organism pathway
Organism: Altererythrobacter rubellus (Prokaryotes > Bacteria > Alphaproteobacteria > Altererythrobacter)
Genes are placed on KEGG's reference pathway by orthology. The organism may not use every step.
Only part of this genome's gene assignments is listed here.

Reaction sequence 1 (genes listed for only part of it)
1. GTP => Formamidopyrimidine nucleoside triphosphate. GTP + H2O <=> Formamidopyrimidine nucleoside triphosphate (R00428, EC 3.5.4.16). Catalysed by GTP cyclohydrolase IA: folE (QQX03_08785).
2. Formamidopyrimidine nucleoside triphosphate => 2,5-Diaminopyrimidine nucleoside triphosphate. Formamidopyrimidine nucleoside triphosphate + H2O <=> 2,5-Diaminopyrimidine nucleoside triphosphate + Formate (R05046, EC 3.5.4.16). Catalysed by GTP cyclohydrolase IA: folE.
3. 2,5-Diaminopyrimidine nucleoside triphosphate <=> 2,5-Diamino-6-(5'-triphosphoryl-3',4'-trihydroxy-2'-oxopentyl)-amino-4-oxopyrimidine (R05048, EC 3.5.4.16). Catalysed by GTP cyclohydrolase IA: folE.
4. 2,5-Diamino-6-(5'-triphosphoryl-3',4'-trihydroxy-2'-oxopentyl)-amino-4-oxopyrimidine => 7,8-Dihydroneopterin 3'-triphosphate. 7,8-Dihydroneopterin 3'-triphosphate + H2O <=> 2,5-Diamino-6-(5'-triphosphoryl-3',4'-trihydroxy-2'-oxopentyl)-amino-4-oxopyrimidine (R04639, EC 3.5.4.16). Catalysed by GTP cyclohydrolase IA: folE.
5. 7,8-Dihydroneopterin 3'-triphosphate => Dihydroneopterin phosphate. Reaction R04638.
6. Dihydroneopterin phosphate => 7,8-Dihydroneopterin. Reaction R04621.
  Alternative to steps 5-6: 7,8-Dihydroneopterin 3'-triphosphate => 7,8-Dihydroneopterin. 7,8-Dihydroneopterin 3'-triphosphate + 3 H2O <=> 7,8-Dihydroneopterin + 3 Orthophosphate (R04620, EC 3.1.3.1). Catalysed by alkaline phosphatase: QQX03_00965.
7. 7,8-Dihydroneopterin => 6-(Hydroxymethyl)-7,8-dihydropterin. 7,8-Dihydroneopterin <=> Glycolaldehyde + 6-(Hydroxymethyl)-7,8-dihydropterin (R03504, EC 4.1.2.25). Catalysed by 7,8-dihydroneopterin aldolase/epimerase/oxygenase: QQX03_06445.
8. 6-(Hydroxymethyl)-7,8-dihydropterin => 6-Hydroxymethyl-7,8-dihydropterin diphosphate. ATP + 6-(Hydroxymethyl)-7,8-dihydropterin <=> AMP + 6-Hydroxymethyl-7,8-dihydropterin diphosphate (R03503, EC 2.7.6.3). Catalysed by 2-amino-4-hydroxy-6-hydroxymethyldihydropteridine diphosphokinase: folK (QQX03_03765).
9. From the product of step 7: 6-(Hydroxymethyl)-7,8-dihydropterin => Dihydropteroate. 6-(Hydroxymethyl)-7,8-dihydropterin + 4-Aminobenzoate <=> Dihydropteroate + H2O (R03066, EC 2.5.1.15). Catalysed by dihydropteroate synthase: folP (QQX03_06075).
10. From the product of step 8: 6-Hydroxymethyl-7,8-dihydropterin diphosphate => Dihydropteroate. 6-Hydroxymethyl-7,8-dihydropterin diphosphate + 4-Aminobenzoate <=> Diphosphate + Dihydropteroate (R03067, EC 2.5.1.15). Catalysed by dihydropteroate synthase: folP.
11. Dihydropteroate => Dihydrofolate. ATP + Dihydropteroate + L-Glutamate <=> ADP + Orthophosphate + Dihydrofolate (R02237, EC 6.3.2.12, 6.3.2.17). Catalysed by dihydrofolate synthase / folylpolyglutamate synthase: QQX03_09220.
12. Dihydrofolate <=> Tetrahydrofolate. Reaction R00936 or R00939.

Reaction sequence 2 (genes listed for only part of it)
1. GTP => Formamidopyrimidine nucleoside triphosphate. Reaction R00428 (folE), as in step 1 of reaction sequence 1.
2. Formamidopyrimidine nucleoside triphosphate => 2,5-Diaminopyrimidine nucleoside triphosphate. Reaction R05046 (folE), as in step 2 of reaction sequence 1.
3. 2,5-Diaminopyrimidine nucleoside triphosphate => 2,5-Diamino-6-(5'-triphosphoryl-3',4'-trihydroxy-2'-oxopentyl)-amino-4-oxopyrimidine. Reaction R05048 (folE), as in step 3 of reaction sequence 1.
4. 2,5-Diamino-6-(5'-triphosphoryl-3',4'-trihydroxy-2'-oxopentyl)-amino-4-oxopyrimidine => 7,8-Dihydroneopterin 3'-triphosphate. Reaction R04639 (folE), as in step 4 of reaction sequence 1.
5. 7,8-Dihydroneopterin 3'-triphosphate => 6-Carboxy-5,6,7,8-tetrahydropterin. Reaction R09959.
6. 6-Carboxy-5,6,7,8-tetrahydropterin => 7-Carboxy-7-carbaguanine. Reaction R10002.
7. 7-Carboxy-7-carbaguanine => 7-Cyano-7-carbaguanine. 2 ATP + Ammonia + 7-Carboxy-7-carbaguanine <=> 2 AMP + 2 Diphosphate + 7-Cyano-7-carbaguanine (R09978, EC 6.3.4.20). Catalysed by 7-cyano-7-deazaguanine synthase: queC (QQX03_02995).
8. 7-Cyano-7-carbaguanine => 7-Aminomethyl-7-carbaguanine. 7-Aminomethyl-7-carbaguanine + 2 NADP+ <=> 7-Cyano-7-carbaguanine + 2 NADPH + 2 H+ (R07605, EC 1.7.1.13). Catalysed by 7-cyano-7-deazaguanine reductase: queF (QQX03_09875).

Reaction sequence 3 (genes listed for only part of it)
1. GTP => (8S)-3',8-Cyclo-7,8-dihydroguanosine 5'-triphosphate. GTP + S-Adenosyl-L-methionine + Reduced acceptor <=> (8S)-3',8-Cyclo-7,8-dihydroguanosine 5'-triphosphate + 5'-Deoxyadenosine + L-Methionine + Acceptor (R09394, EC 4.1.99.22). Catalysed by GTP 3',8-cyclase: moaA (QQX03_06455).
2. (8S)-3',8-Cyclo-7,8-dihydroguanosine 5'-triphosphate => Precursor Z. (8S)-3',8-Cyclo-7,8-dihydroguanosine 5'-triphosphate + H2O <=> Precursor Z + Diphosphate (R11372, EC 4.6.1.17). Catalysed by cyclic pyranopterin monophosphate synthase: moaC (QQX03_07415).
3. Precursor Z => Molybdopterin. Precursor Z + 2 Thiocarboxy-[sulfur-carrier protein] <=> Molybdopterin + 2 Sulfur-carrier protein (R09395, EC 2.8.1.12). Catalysed by molybdopterin synthase catalytic subunit: QQX03_06465.
4. Molybdopterin => Adenylated molybdopterin. ATP + Molybdopterin <=> Diphosphate + Adenylated molybdopterin (R09726, EC 2.7.7.75). Catalysed by molybdopterin adenylyltransferase: moaB (QQX03_07060).
5. Adenylated molybdopterin => Molybdoenzyme molybdenum cofactor. Reaction R09735.

Further reactions
  GTP => 2,5-Diamino-6-(5-phospho-D-ribosylamino)pyrimidin-4(3H)-one. GTP + 4 H2O <=> Formate + 2,5-Diamino-6-(5-phospho-D-ribosylamino)pyrimidin-4(3H)-one + 2 Orthophosphate (R00425, EC 3.5.4.25). Catalysed by GTP cyclohydrolase II: ribA (QQX03_00975); 3,4-dihydroxy 2-butanone 4-phosphate synthase / GTP cyclohydrolase II: ribB (QQX03_08135).
  7,8-Dihydroneopterin => 7,8-Dihydroxanthopterin. 7,8-Dihydroneopterin + Oxygen <=> 7,8-Dihydroxanthopterin + Formate + Glycolaldehyde (R11037, EC 1.13.11.81). Catalysed by 7,8-dihydroneopterin aldolase/epimerase/oxygenase: QQX03_06445.
  7,8-Dihydroneopterin <=> 7,8-Dihydromonapterin (R11073, EC 5.1.99.8). Catalysed by 7,8-dihydroneopterin aldolase/epimerase/oxygenase: QQX03_06445.
  Tetrahydrofolate <=> THF-L-glutamate. ATP + Tetrahydrofolate + L-Glutamate <=> ADP + Orthophosphate + THF-L-glutamate (R00942, EC 6.3.2.17). Catalysed by dihydrofolate synthase / folylpolyglutamate synthase: QQX03_09220.
  Tetrahydrobiopterin => 4a-Hydroxytetrahydrobiopterin. L-Phenylalanine + Tetrahydrobiopterin + Oxygen <=> L-Tyrosine + 4a-Hydroxytetrahydrobiopterin (R07211, EC 1.14.16.1). Catalysed by phenylalanine-4-hydroxylase: phhA (QQX03_01015).
  Chorismate => 4-Amino-4-deoxychorismate. Chorismate + L-Glutamine <=> 4-Amino-4-deoxychorismate + L-Glutamate (R01716, EC 2.6.1.85). Catalysed by para-aminobenzoate synthetase / 4-amino-4-deoxychorismate lyase: pabB (QQX03_00940).
  4-Amino-4-deoxychorismate => 4-Aminobenzoate. 4-Amino-4-deoxychorismate <=> 4-Aminobenzoate + Pyruvate (R05553, EC 4.1.3.38). Catalysed by para-aminobenzoate synthetase / 4-amino-4-deoxychorismate lyase: pabB.
  THF-polyglutamate <=> THF-polyglutamate. ATP + THF-polyglutamate(n) + L-Glutamate <=> ADP + Orthophosphate + THF-polyglutamate(n+1) (R04241, EC 6.3.2.17). Catalysed by dihydrofolate synthase / folylpolyglutamate synthase: QQX03_09220.

The pathway described above: Folate biosynthesis - Altererythrobacter rubellus
KEGG pathway arue00790
Class: Metabolism > Metabolism of cofactors and vitamins
